Alanine and Aspartate Metabolism in Roseovarius mucosus SMR3
Subsystem of EMBL GEMs Roseovarius mucosus SMR3, a genome-scale metabolic model of Roseovarius mucosus SMR3. It holds 6 reactions and 11 genes.
The model file names no subsystems; reactions are grouped by the subsystem or pathway that their identifiers have in BiGG, VMH, KEGG or MetaCyc, so a group may be only a fragment of its pathway.

reaction | equation | compartment | EC | gene rule | PMID
ALAR: Alanine racemase | L-Alanine ⇌ D-Alanine | cytosol | 5.1.1.1 | WP_081506142.1 | -
DAAD: D-Amino acid dehydrogenase | D-Alanine + Flavin adenine dinucleotide oxidized + H2O → Flavin adenine dinucleotide reduced + Ammonium + Pyruvate | cytosol | 1.4.99.1 | WP_081508329.1 | -
ASPTA6: E L-alanine-alpha-keto acid aminotransferase | L-Alanine + Oxaloacetate ⇌ L-Aspartate + Pyruvate | cytosol | 2.6.1.12 | WP_008280088.1 | -
ASPT: L-aspartase | L-Aspartate → Fumarate + Ammonium | cytosol | 4.3.1.1 | WP_081507000.1 or WP_081507967.1 | -
ASPTA: Aspartate transaminase | 2-Oxoglutarate + L-Aspartate ⇌ L-Glutamate + Oxaloacetate | cytosol | 2.6.1.1 | WP_081506171.1 or WP_081506741.1 or WP_081506889.1 or WP_081508371.1 or WP_081508533.1 | -
ASNN: L-asparaginase | L-Asparagine + H2O → L-Aspartate + Ammonium | cytosol | 3.5.1.38 | WP_081507001.1 | -